Organism: Palleronia LCG004, genome GCF_032931615.1 (Alphaproteobacteria); 1 of 1 orthologous groups of one pathway present.

- Eda, 2-keto-3-deoxy-6-phosphogluconate aldolase (COG0800; EC 4.1.2.14): RVY76_RS08935 (WP_317373532.1, 213 aa), RVY76_RS10775 (WP_317373977.1, 200 aa)

Pathway or system: Entner-Doudoroff pathway.
